A KEGG organism pathway
Organism: Saccharibacillus brassicae (Prokaryotes > Bacteria > Bacilli > Saccharibacillus)
Projected from a reference pathway through KEGG orthologs, so not all of it need apply to this organism.

Genes
* FFV09_01645: glycosyl hydrolase [K01201; EC 3.2.1.45]
* FFV09_21090: beta-glucuronidase [K01195; EC 3.2.1.31]
* FFV09_20335: alpha-L-fucosidase [K01206; EC 3.2.1.51]
* FFV09_22080: alpha-L-fucosidase [K01206; EC 3.2.1.51]
* FFV09_06055: family 20 glycosylhydrolase [K12373; EC 3.2.1.52]
* FFV09_16170: glycoside hydrolase family 2 protein [K01192; EC 3.2.1.25]
* FFV09_17830: glycoside hydrolase family 2 protein [K01192; EC 3.2.1.25]

Name of this pathway: Lysosome - Saccharibacillus brassicae
KEGG pathway saca04142
Class: Cellular Processes > Transport and catabolism
